# Asenapine Dopamine Antagonist Action Pathway (SMP0126736, PW128340)

Organism: Homo sapiens
Category: Drug Action

## Summary
Asenapine is a serotonin, dopamine, noradrenaline, and histamine antagonist in which asenapine possess more potent activity with serotonin receptors than dopamine. Asenapine is an atypical antipsychotic multireceptor neuroleptic drug which shows strong 5HT2A (serotonin) and D2 (dopamine) receptor antagonism, which has been shown to enhance dopamine (DA) and acetylcholine (Ach) efflux in rat brains. Asenapine may improve cognitive function and negative symptoms in patients with schizophrenia.

## Reactions among these elements
1. Adenosine triphosphate => cAMP + Pyrophosphate; enzyme: Adenylyl cyclase complex (ADCY1, ADCY2, ADCY3, ADCY5, ADCY6, ADCY7, ADCY8, ADCY9, ADCY4)
2. L-Tyrosine => L-Dopa; enzyme: Tyrosine 3-monooxygenase (TH)
3. L-Dopa => Dopamine + Carbon dioxide; enzyme: Aromatic-L-amino-acid decarboxylase (DDC)

## Proteins
cAMP-dependent protein kinase type II-beta regulatory subunit (PRKAR2B, P31323); cAMP-dependent protein kinase catalytic subunit alpha (PRKACA, P17612); cAMP-dependent protein kinase catalytic subunit beta (PRKACB, P22694); cAMP-dependent protein kinase type I-alpha regulatory subunit (PRKAR1A, P10644); cAMP-dependent protein kinase catalytic subunit gamma (PRKACG, P22612); cAMP-dependent protein kinase type I-beta regulatory subunit (PRKAR1B, P31321); cAMP-dependent protein kinase type II-alpha regulatory subunit (PRKAR2A, P13861); D(2) dopamine receptor (DRD2, P14416); Adenylate cyclase type 5 (ADCY5, O95622); Synaptic vesicular amine transporter (SLC18A2, Q05940); Sodium-dependent dopamine transporter (SLC6A3, Q01959); Voltage-dependent calcium channel subunit alpha-2/delta-1 (CACNA2D1, P54289); Voltage-dependent calcium channel subunit alpha-2/delta-2 (CACNA2D2, Q9NY47); Voltage-dependent N-type calcium channel subunit alpha-1B (CACNA1B, Q00975); Tyrosine 3-monooxygenase (TH, P07101); Aromatic-L-amino-acid decarboxylase (DDC, P20711); Guanine nucleotide-binding protein G(i) subunit alpha-1 (GNAI1, P63096)

## Compounds and other labels in the diagram
Activation; Adenosine triphosphate; Calcium; Carbon dioxide; Dopamine; L-Dopa; L-Tyrosine; Pyridoxal 5'-phosphate; Sodium

## References
PMID 29126136, PMID 2887169, PMID 2882428, PMID 2888085, PMID 2590185, PMID 1612608, PMID 1540578, PMID 8095030, PMID 8245983, PMID 7905859, PMID 1359373, PMID 1406597, PMID 8302271, PMID 1309651, PMID 15489334, PMID 8107964, PMID 9880589, PMID 10766861